Carbohydrate-active enzymes of one genome, by CAZy family (locus or protein name [GenBank protein]).
Glycoside Hydrolases (GH) in 148 proteins; GlycosylTransferases (GT) in 76 proteins; Polysaccharide Lyases (PL) in 5 proteins; Carbohydrate Esterases (CE) in 12 proteins; Auxiliary Activitys (AA) in 3 proteins; Carbohydrate-Binding Modules (CBM) in 48 proteins

GH1 (3): ABB07_25615 [AKJ13286.1]; ABB07_23940 [AKJ12973.1]; ABB07_05535 [AKJ09502.1]
GH2 (3): ABB07_07725 [AKJ09914.1]; ABB07_03065 [AKJ09041.1]; ABB07_34695 [AKJ15023.1]
GH3 (4): ABB07_26340 [AKJ13421.1]; ABB07_15275 [AKJ11340.1]; ABB07_24290 [AKJ13041.1]; ABB07_08460 (fragment) [AKJ10054.1]
GH3+CBM6 (1): ABB07_10565 [AKJ10445.1]
GH4 (2): ABB07_24780 [AKJ13130.1]; ABB07_05360 [AKJ09469.1]
GH5 (2): ABB07_02795 [AKJ08988.1]; ABB07_03975 [AKJ09211.1]
GH6 (1): ABB07_23745 [AKJ12938.1]
GH10 (1): ABB07_32025 [AKJ14521.1]
GH10+CBM13 (1): ABB07_08705 [AKJ10099.1]
GH12 (1): ABB07_10530 [AKJ10438.1]
GH13 (11): ABB07_11950 [AKJ10698.1]; ABB07_05285 [AKJ09454.1]; ABB07_28785 [AKJ13891.1]; ABB07_27180 [AKJ13583.1]; ABB07_35170 [AKJ15116.1]; ABB07_27185 [AKJ13584.1]; ABB07_11955 [AKJ10699.1]; ABB07_12840 [AKJ10869.1]; ABB07_35175 [AKJ15117.1]; ABB07_18505 [AKJ11954.1]; ABB07_07955 [AKJ09957.1]
GH13+CBM41+CBM41+CBM48+GH13 (1): ABB07_27190 [AKJ13585.1]
GH15 (5): ABB07_29360 [AKJ14005.1]; ABB07_02495 [AKJ08932.1]; ABB07_04205 [AKJ09248.1]; ABB07_01240 [AKJ08710.1]; ABB07_29670 [AKJ14065.1]
GH16+CBM13 (1): ABB07_03255 [AKJ09077.1]
GH16+CBM6 (1): ABB07_05380 [AKJ09472.1]
GH18 (2): ABB07_31680 [AKJ14452.1]; ABB07_25770 [AKJ13315.1]
GH18+CBM16 (2): ABB07_01960 [AKJ08839.1]; ABB07_34080 [AKJ14906.1]
GH18+CBM5 (1): ABB07_02320 [AKJ08901.1]
GH19 (1): ABB07_03540 [AKJ09128.1]
GH20 (3): ABB07_23195 [AKJ12834.1]; ABB07_24120 [AKJ13007.1]; ABB07_14610 [AKJ11211.1]
GH23 (1): ABB07_20245 [AKJ12273.1]
GH25 (4): ABB07_29285 [AKJ13990.1]; ABB07_35750 [AKJ15222.1]; ABB07_11795 [AKJ10671.1]; ABB07_12695 [AKJ10840.1]
GH26 (1): ABB07_03580 [AKJ09135.1]
GH27 (1): ABB07_35565 [AKJ15190.1]
GH27+CBM13 (1): ABB07_02770 (fragment) [AKJ08983.1]
GH27+CBM35 (1): ABB07_36505 [AKJ15369.1]
GH27+CBM51 (1): ABB07_33435 [AKJ14787.1]
GH27+GH18 (1): ABB07_06065 [AKJ09597.1]
GH29 (1): ABB07_04000 [AKJ09216.1]
GH30 (2): ABB07_07705 (fragment) [AKJ09910.1]; ABB07_23640 [AKJ12917.1]
GH30+CBM13 (1): ABB07_11405 [AKJ10597.1]
GH31 (2): ABB07_10520 [AKJ10436.1]; ABB07_31870 [AKJ14490.1]
GH32 (2): ABB07_35380 [AKJ15154.1]; ABB07_35400 [AKJ15158.1]
GH33 (3): ABB07_27015 (fragment) [AKJ13550.1]; ABB07_06030 [AKJ09590.1]; ABB07_25670 [AKJ13297.1]
GH35 (2): ABB07_28270 [AKJ13795.1]; ABB07_26225 [AKJ13399.1]
GH35+CBM51 (1): ABB07_03585 [AKJ09136.1]
GH36 (1): ABB07_04885 [AKJ09376.1]
GH38 (2): ABB07_03965 [AKJ09209.1]; ABB07_05355 [AKJ09468.1]
GH39 (1): ABB07_29935 [AKJ14118.1]
GH42 (2): ABB07_04650 [AKJ09332.1]; ABB07_10540 [AKJ10440.1]
GH43+CBM91 (1): ABB07_01170 [AKJ08698.1]
GH46 (1): ABB07_35715 [AKJ15217.1]
GH51 (3): ABB07_01025 [AKJ08671.1]; ABB07_35570 (fragment) [AKJ15191.1]; ABB07_26220 [AKJ13398.1]
GH53 (1): ABB07_34145 (fragment) [AKJ14918.1]
GH54+CBM13 (1): ABB07_02050 [AKJ08855.1]
GH54+CBM42 (1): ABB07_26820 [AKJ13512.1]
GH62 (1): ABB07_18135 [AKJ11888.1]
GH63 (1): ABB07_25825 [AKJ13326.1]
GH64 (2): ABB07_03530 [AKJ09126.1]; ABB07_35435 [AKJ15165.1]
GH65 (3): ABB07_04265 [AKJ09259.1]; ABB07_37895 [AKJ15632.1]; ABB07_02565 [AKJ08946.1]
GH74 (1): ABB07_10545 [AKJ10441.1]
GH75 (2): ABB07_34355 [AKJ14961.1]; ABB07_06100 [AKJ09604.1]
GH77 (1): ABB07_24835 [AKJ13140.1]
GH85 (1): ABB07_03970 [AKJ09210.1]
GH87+CBM32 (1): ABB07_05280 [AKJ09453.1]
GH92 (3): ABB07_36920 [AKJ15448.1]; ABB07_04030 [AKJ09222.1]; ABB07_02055 [AKJ08856.1]
GH92+CBM13 (1): ABB07_37585 [AKJ15574.1]
GH95 (2): ABB07_10535 [AKJ10439.1]; ABB07_36500 (fragment) [AKJ15368.1]
GH105 (1): ABB07_06075 [AKJ09599.1]
GH113 (1): ABB07_15395 [AKJ11362.1]
GH127 (1): ABB07_01290 [AKJ08720.1]
GH128 (1): ABB07_03545 [AKJ09129.1]
GH154 (1): ABB07_07755 [AKJ09920.1]
GH171 (1): ABB07_30150 [AKJ14159.1]
GH176 (3): ABB07_37195 [AKJ15498.1]; ABB07_25820 [AKJ13325.1]; ABB07_09815 [AKJ10301.1]
GH178 (1): ABB07_26755 [AKJ13499.1]
GH184 (2): ABB07_09090 [AKJ10171.1]; ABB07_13490 [AKJ10995.1]
GHnc (9): ABB07_24540 [AKJ13086.1]; ABB07_13895 [AKJ11073.1]; ABB07_29520 [AKJ14036.1]; ABB07_28375 [AKJ13813.1]; ABB07_07170 [AKJ09806.1]; ABB07_07415 [AKJ09854.1]; ABB07_16010 [AKJ11477.1]; ABB07_14840 [AKJ11257.1]; ABB07_26650 [AKJ13481.1]
GHnc+CBM50 (4): ABB07_29775 [AKJ14086.1]; ABB07_04060 [AKJ09226.1]; ABB07_22365 [AKJ12671.1]; ABB07_22360 [AKJ12670.1]
GT1 (3): ABB07_13255 [AKJ10948.1]; ABB07_32295 [AKJ14572.1]; ABB07_02775 [AKJ08984.1]
GT2 (28): ABB07_15390 [AKJ11361.1]; ABB07_09160 [AKJ10183.1]; ABB07_23005 [AKJ12796.1]; ABB07_31715 [AKJ14459.1]; ABB07_14125 [AKJ11117.1]; ABB07_35775 [AKJ15227.1]; ABB07_22970 [AKJ12789.1]; ABB07_29955 [AKJ14121.1]; ABB07_25215 [AKJ13211.1]; ABB07_23040 [AKJ12803.1]; ABB07_09155 (fragment) [AKJ10182.1]; ABB07_19000 [AKJ12047.1]; ABB07_36720 [AKJ15411.1]; ABB07_34405 [AKJ14971.1]; ABB07_36750 [AKJ15417.1]; ABB07_23755 [AKJ12940.1]; ABB07_35765 [AKJ15225.1]; ABB07_22720 [AKJ12739.1]; ABB07_14540 [AKJ11197.1]; ABB07_36085 [AKJ15287.1]; ABB07_21725 [AKJ12552.1]; ABB07_25620 [AKJ13287.1]; ABB07_33700 [AKJ14838.1]; ABB07_18255 [AKJ11908.1]; ABB07_14135 [AKJ11119.1]; ABB07_36735 [AKJ15414.1]; ABB07_23030 [AKJ12801.1]; ABB07_19685 [AKJ12176.1]
GT4 (17): ABB07_29655 [AKJ14062.1]; ABB07_24525 [AKJ13083.1]; ABB07_38185 [AKJ15682.1]; ABB07_31160 [AKJ14351.1]; ABB07_05500 [AKJ09495.1]; ABB07_24500 [AKJ13078.1]; ABB07_31770 [AKJ14470.1]; ABB07_34430 [AKJ14974.1]; ABB07_13285 [AKJ10954.1]; ABB07_26745 [AKJ13497.1]; ABB07_27675 [AKJ13678.1]; ABB07_04045 [AKJ09224.1]; ABB07_18115 [AKJ11884.1]; ABB07_15615 [AKJ11404.1]; ABB07_18080 [AKJ11878.1]; ABB07_20585 [AKJ12339.1]; ABB07_31775 [AKJ14471.1]
GT9 (2): ABB07_34420 [AKJ14972.1]; ABB07_34445 [AKJ14977.1]
GT20 (1): ABB07_20865 [AKJ12390.1]
GT26 (2): ABB07_18130 [AKJ11887.1]; ABB07_36780 [AKJ15423.1]
GT28 (3): ABB07_16565 [AKJ11587.1]; ABB07_27935 [AKJ13729.1]; ABB07_02970 [AKJ09022.1]
GT35 (1): ABB07_11945 [AKJ10697.1]
GT39 (1): ABB07_22065 [AKJ12614.1]
GT51 (4): ABB07_17460 [AKJ11760.1]; ABB07_19180 [AKJ12081.1]; ABB07_23485 [AKJ12889.1]; ABB07_13845 [AKJ11063.1]
GT81 (1): ABB07_20870 [AKJ12391.1]
GT87 (3): ABB07_34210 (fragment) [AKJ14932.1]; ABB07_34210 (fragment) [AKJ14931.1]; ABB07_26635 [AKJ13478.1]
GT119 (4): ABB07_27930 [AKJ13728.1]; ABB07_25150 [AKJ13197.1]; ABB07_18910 [AKJ12030.1]; ABB07_12620 [AKJ10826.1]
GT121 (1): ABB07_24510 [AKJ13080.1]
GTnc (5): ABB07_04970 [AKJ09392.1]; ABB07_17255 (fragment) [AKJ11721.1]; ABB07_22975 [AKJ12790.1]; ABB07_34425 [AKJ14973.1]; ABB07_22785 [AKJ12752.1]
PL7 (1): ABB07_02325 [AKJ08902.1]
PL8 (1): ABB07_02650 [AKJ08961.1]
PL26 (1): ABB07_31095 [AKJ14339.1]
PL38 (1): ABB07_31575 [AKJ14431.1]
PL42 (1): ABB07_03375 [AKJ09098.1]
CE1 (1): ABB07_37205 [AKJ15500.1]
CE4 (6): ABB07_02975 [AKJ09023.1]; ABB07_03865 [AKJ09189.1]; ABB07_16570 [AKJ11588.1]; ABB07_05965 [AKJ09579.1]; ABB07_02115 [AKJ08867.1]; ABB07_07555 [AKJ09882.1]
CE7 (1): ABB07_34255 [AKJ14941.1]
CE9 (1): ABB07_20830 [AKJ12384.1]
CE14 (3): ABB07_13550 [AKJ11006.1]; ABB07_14155 [AKJ11123.1]; ABB07_37520 [AKJ15562.1]
AA10 (3): ABB07_29890 [AKJ14109.1]; ABB07_23780 [AKJ12943.1]; ABB07_08045 [AKJ09973.1]
CBM2 (1): ABB07_07680 [AKJ09905.1]
CBM2+GH18 (2): ABB07_23935 [AKJ12972.1]; ABB07_12290 [AKJ10765.1]
CBM11+GH3 (1): ABB07_11400 [AKJ10596.1]
CBM13+GH55 (1): ABB07_04150 [AKJ09238.1]
CBM13+GH62 (1): ABB07_08700 [AKJ10098.1]
CBM16+GH18 (2): ABB07_14020 [AKJ11096.1]; ABB07_05345 [AKJ09466.1]
CBM32+GH29 (1): ABB07_06070 [AKJ09598.1]
CBM35 (2): ABB07_20820 [AKJ12383.1]; ABB07_06060 [AKJ09596.1]
CBM42 (1): ABB07_28920 [AKJ13918.1]
CBM48+GH13 (7): ABB07_07950 [AKJ09956.1]; ABB07_05875 [AKJ09561.1]; ABB07_11855 [AKJ10683.1]; ABB07_11965 [AKJ10701.1]; ABB07_35160 [AKJ15114.1]; ABB07_07985 [AKJ09963.1]; ABB07_35190 [AKJ15120.1]
CBM50+GHnc (1): ABB07_24125 [AKJ13008.1]
CBMnc (4): ABB07_03045 [AKJ09037.1]; ABB07_16350 [AKJ11545.1]; ABB07_22575 [AKJ12711.1]; ABB07_03105 [AKJ09049.1]
CBMnc+GH92 (1): ABB07_08400 [AKJ10042.1]

This is Streptomyces incarnatus NRRL 8089.